A KEGG organism pathway
Organism: Ochotona curzoniae (black-lipped pika) (Eukaryotes > Animals > Mammals > Lagomorpha)
Genes are placed on KEGG's reference pathway by orthology. The organism may not use every step.

[Interactions and regulation (reference wiring, genes placed by orthology)]
  BMP2/BMP4/BMP6 activates BMPR1A/BMPR1B.
  BMPR1A/BMPR1B activates SMAD1/SMAD5/SMAD9 by phosphorylation.
  BMPR1A/BMPR1B binds BMPR2/ACVR2A/121168118 [BMPR2] and the complex of HJV + NEO1.
  INHBB activates BMPR1A/BMPR1B.
  The complex of SMAD4 + SMAD1/SMAD5/SMAD9 induces expression of HAMP.
  The complex of Fe3+ + TF/121144534 [TF] activates TFRC.
  TFRC activates TFR2.
  TFR2 binds HJV.
  Fe3+ binds TF/121144534 [TF].
  NEO1 binds HJV.
  RGMA/RGMB binds BMPR1A/BMPR1B.
  SMAD1/SMAD5/SMAD9 activates SMAD4.
  GREM2/GREM1 inhibits BMP2 group (BMP2, BMP4, BMP5, BMP6, BMP8A, GDF5, GDF6, GDF7, AMH, 121152279 [BMP8]).
  BMP2 group activates BMPR2/AMHR2/121168118 [BMPR2].
  NBL1 inhibits BMP2 group.
  CHRD inhibits BMP2 group.
  BMP2/BMP4 activates BMPR1A/BMPR1B.
  NOG inhibits BMP2 group.
  BAMBI inhibits BMPR1A/BMPR1B.
  The complex of SMAD4 + SMAD1/SMAD5/SMAD9 induces expression of ID1 group (ID1, ID2, ID3, ID4).
  MAPK3/MAPK1 inhibits SMAD1/SMAD5/SMAD9 and SMAD2/SMAD3.
  SMAD2/SMAD3 activates SMAD4.
  TMEM53 inhibits SMAD1/SMAD5/SMAD9.
  LEMD3 inhibits SMAD1/SMAD5/SMAD9 and SMAD2/SMAD3.
  THBS1 inhibits LTBP1.
  LTBP1 inhibits TGFB1 group (TGFB1, TGFB2, TGFB3, 121153777 [TGFB1]).
  TGFB1 group activates TGFBR2.
  TGFBR2 activates RHOA/121150479 [RHOA] and PPP2R1B group (PPP2R1B, PPP2R1A, PPP2CA, PPP2CB).
  PPP2R1B group activates RPS6KB2/RPS6KB1 by dephosphorylation.
  RHOA/121150479 [RHOA] activates ROCK1.
  DCN inhibits TGFB1 group.
  IFNG indirectly activates SMAD6.
  SMAD6 inhibits SMAD2/SMAD3 and SMAD1/SMAD5/SMAD9.
  SMAD6 binds SMURF1/SMURF2.
  SMURF1/SMURF2 inhibits the complex of TGFBR2 + TGFBR1.
  TNF indirectly activates SMAD6.
  BAMBI inhibits TGFBR1.
  TGFBR1 activates SMAD2/SMAD3 by phosphorylation.
  ZFYVE9/ZFYVE16 dissociates from SMAD2/SMAD3.
  The complex of SMAD4 + SMAD2/SMAD3 activates the complex of TFDP1 + RBL1.
  The complex of TFDP1 + RBL1 represses expression of MYC.
  MYC inhibits 121172553 [CDKN2B].
  The complex of SKP1 + CUL1/121166785 [CUL1] + RBX1 inhibits SMAD2/SMAD3.
  SKI binds the complex of NCOR1/121167555 [NCOR1] + SKIL + HDAC1/HDAC2 + SIN3A.
  The complex of SKI + NCOR1/121167555 [NCOR1] + SKIL + HDAC1/HDAC2 + SIN3A inhibits SMAD4.
  FMOD/121166664 [FMOD] inhibits TGFB1 group.
  EMP3 binds TGFBR2.
  LRRC32/NRROS activates TGFB1 group by binding.
  TGIF2 inhibits SMAD2/SMAD3.
  The complex of SP1 + CREBBP/EP300/121167857 [EP300] induces expression of 121172553 [CDKN2B].
  FST inhibits INHBA group (INHBA, INHBB, INHBC, INHBE).
  INHBA group activates ACVR2A/ACVR2B.
  INHBA group inhibits TGFB1 group and NODAL.
  NODAL activates ACVR2A/ACVR2B.
  LEFTY1 inhibits TGFB1 group and NODAL.
  IGSF1 inhibits ACVR1B/121155885 [ACVR1B].
  ACVR1B/121155885 [ACVR1B] activates SMAD2/SMAD3 by phosphorylation.
  BAMBI inhibits ACVR1B/121155885 [ACVR1B].
  ACVR1B/ACVR1C/121155885 [ACVR1B] activates SMAD2/SMAD3 by phosphorylation.
  The complex of SMAD4 + SMAD2/SMAD3 induces expression of PITX2.

[Genes]
  SKP1 (121150680): (RefSeq) S-phase kinase-associated protein 1 [K03094]
  TNF (121161949): tumor necrosis factor superfamily, member 2 [K03156]
  121166785: cullin 1 [K03347]
  CUL1 (121171026): cullin 1 [K03347]
  PPP2R1B (121154103): (RefSeq) serine/threonine-protein phosphatase 2A 65 kDa regulatory subunit A beta isoform isoform X1 [K03456]
  PPP2R1A (121154920): (RefSeq) serine/threonine-protein phosphatase 2A 65 kDa regulatory subunit A alpha isoform [K03456]
  RBX1 (121160631): E3 ubiquitin-protein ligase RBX1 [K03868; EC 2.3.2.32]
  MAPK3 (121151568): (RefSeq) mitogen-activated protein kinase 3 [K04371; EC 2.7.11.24]
  MAPK1 (121171962): (RefSeq) mitogen-activated protein kinase 1 isoform X1 [K04371; EC 2.7.11.24]
  MYC (121155864): myc proto-oncogene protein isoform X1 [K04377]
  PPP2CA (121150686): (RefSeq) serine/threonine-protein phosphatase 2A catalytic subunit alpha isoform [K04382; EC 3.1.3.16]
  PPP2CB (121165550): (RefSeq) serine/threonine-protein phosphatase 2A catalytic subunit beta isoform [K04382; EC 3.1.3.16]
  TGFBR2 (121145181): TGF-beta receptor type-2 [K04388; EC 2.7.11.30]
  CREBBP (121151715): E1A/CREB-binding protein [K04498; EC 2.3.1.48]
  EP300 (121160642): histone acetyltransferase p300 isoform X1 [K04498; EC 2.3.1.48]
  121167857: E1A/CREB-binding protein [K04498; EC 2.3.1.48]
  SMAD2 (121159669): mothers against decapentaplegic homolog 2 [K04500]
  SMAD4 (121159683): mothers against decapentaplegic homolog 4 [K04501]
  121150479: transforming protein RhoA-like isoform X1 [K04513]
  RHOA (121165704): (RefSeq) transforming protein RhoA isoform X1 [K04513]
  ROCK1 (121152130): Rho-associated protein kinase 1 [K04514; EC 2.7.11.39]
  121167555: nuclear receptor co-repressor 1 [K04650]
  NCOR1 (121170420): nuclear receptor co-repressor 1 [K04650]
  CHRD (121171186): chordin [K04657]
  NOG (121170227): noggin [K04658]
  DCN (121156925): decorin [K04660]
  FST (121154655): follistatin [K04661]
  BMP4 (121148840): bone morphogenetic protein 4 [K04662]
  BMP5 (121158332): bone morphogenetic protein 5 [K04663]
  GDF5 (121157378): growth differentiation factor 5 [K04664]
  AMH (121162981): anti-mullerian hormone [K04665]
  NODAL (121153500): nodal [K04666]
  INHBA (121145766): inhibin beta A chain [K04667]
  LEFTY1 (121148095): left-right determination factor [K04668]
  ACVR2A (121150587): activin receptor type-2A [K04670; EC 2.7.11.30]
  BMPR2 (121159409): bone morphogenetic protein receptor type-2 [K04671; EC 2.7.11.30]
  121168118: bone morphogenetic protein receptor type-2 [K04671; EC 2.7.11.30]
  AMHR2 (121154841): anti-mullerian hormone receptor type-2 [K04672; EC 2.7.11.30]
  BMPR1A (121149818): (RefSeq) bone morphogenetic protein receptor type-1A [K04673; EC 2.7.11.30]
  TGFBR1 (121144899): TGF-beta receptor type-1 [K04674; EC 2.7.11.30]
  SMAD1 (121147160): mothers against decapentaplegic homolog 1 [K04676]
  SMAD6 (121149190): mothers against decapentaplegic homolog 6 [K04677]
  SMURF1 (121156597): (RefSeq) E3 ubiquitin-protein ligase SMURF1 [K04678; EC 2.3.2.26]
  SMURF2 (121162496): (RefSeq) E3 ubiquitin-protein ligase SMURF2 [K04678; EC 2.3.2.26]
  ZFYVE9 (121155277): MAD, mothers against decapentaplegic interacting protein [K04679]
  ZFYVE16 (121160295): MAD, mothers against decapentaplegic interacting protein [K04679]
  ID1 (121157124): DNA-binding protein inhibitor ID1 [K04680]
  RBL1 (121157354): retinoblastoma-like protein 1 [K04681]
  TFDP1 (121163562): transcription factor Dp-1 [K04683]
  SP1 (121156029): transcription factor Sp1 [K04684]
  121172553: cyclin-dependent kinase inhibitor 2B [K04685]
  PITX2 (121147090): paired-like homeodomain transcription factor 2 [K04686]
  IFNG (121162848): interferon gamma [K04687]
  RPS6KB2 (121150172): ribosomal protein S6 kinase beta [K04688; EC 2.7.11.1]
  RPS6KB1 (121170362): ribosomal protein S6 kinase beta [K04688; EC 2.7.11.1]
  HDAC1 (121152200): histone deacetylase 1/2 [K06067; EC 3.5.1.98]
  HDAC2 (121156347): histone deacetylase 1/2 [K06067; EC 3.5.1.98]
  TFRC (121171395): (RefSeq) transferrin receptor protein 1 isoform X1 [K06503]
  NEO1 (121148932): neogenin [K06766]
  FBN1 (121148729): fibrillin 1 [K06825]
  RGMB (121160344): RGM domain family member B [K06847]
  FMOD (121159834): fibromodulin [K08121]
  121166664: fibromodulin [K08121]
  BAMBI (121164442): BMP and activin membrane-bound inhibitor [K10162]
  SIN3A (121149495): paired amphipathic helix protein Sin3a [K11644]
  TGFB1 (121153624): transforming growth factor beta-1 [K13375]
  121153777: transforming growth factor beta-1 [K13375]
  TGFB2 (121159879): transforming growth factor beta-2 [K13376]
  TGFB3 (121153129): transforming growth factor beta-3 [K13377]
  121155885: activin receptor type-1B [K13567; EC 2.7.11.30]
  ACVR1B (121167232): activin receptor type-1B [K13567; EC 2.7.11.30]
  ACVR1C (121150865): activin receptor type-1C [K13568; EC 2.7.11.30]
  BMPR1B (121146951): (RefSeq) bone morphogenetic protein receptor type-1B [K13578; EC 2.7.11.30]
  ACVR2B (121146232): activin receptor type-2B [K13596; EC 2.7.11.30]
  TF (121144527): (RefSeq) LOW QUALITY PROTEIN: serotransferrin [K14736]
  121144534: inhibitor of carbonic anhydrase-like [K14736]
  BMP6 (121159022): bone morphogenetic protein 6 [K16620]
  121152279: bone morphogenetic protein 8 [K16622]
  BMP8A (121152374): bone morphogenetic protein 8 [K16622]
  SMAD5 (121157766): mothers against decapentaplegic homolog 5 [K16790]
  SMAD9 (121163745): mothers against decapentaplegic homolog 9 [K16791]
  THBS1 (121148469): (RefSeq) thrombospondin-1 [K16857]
  ID2 (121164663): DNA-binding protein inhibitor ID2 [K17693]
  ID3 (121156024): DNA-binding protein inhibitor ID3 [K17694]
  ID4 (121147777): DNA-binding protein inhibitor ID4 [K17695]
  SKIL (121171156): Ski-like protein [K18499]
  LEMD3 (121157921): inner nuclear membrane protein Man1 [K19410]
  TGIF2 (121157362): homeobox protein TGIF2 [K19553]
  NBL1 (121161381): neuroblastoma suppressor of tumorigenicity 1 [K19558]
  LTBP1 (121164798): latent transforming growth factor beta binding protein 1 [K19559]
  GDF6 (121151376): growth differentiation factor 6 [K20012]
  GDF7 (121165263): growth differentiation factor 7 [K20013]
  BMP2 (121157176): bone morphogenetic protein 2 [K21283]
  INHBB (121155718): inhibin beta B chain [K22687]
  INHBC (121163036): inhibin beta C chain [K22688]
  INHBE (121163026): inhibin beta E chain [K22689]
  RGMA (121149294): repulsive guidance molecule A [K23096]
  HJV (121168612): hemojuvelin [K23100]
  HAMP (121153898): hepcidin [K23106]
  GREM2 (121148148): gremlin [K23318]
  GREM1 (121149174): gremlin [K23318]
  THSD4 (121148448): thrombospondin type-1 domain-containing protein 4 [K23377]
  SMAD3 (121148733): mothers against decapentaplegic homolog 3 [K23605]
  TFR2 (121151961): transferrin receptor protein 2 [K23910]
  IGSF1 (121169154): immunoglobulin superfamily member 1 [K26168]
  EMP3 (121154842): epithelial membrane protein 3 [K26257]
  LRRC32 (121145474): transforming growth factor beta activator LRRC32 [K26316]
  NRROS (121171392): transforming growth factor beta activator LRRC33 [K26317]
  SKI (121161424): Ski oncogene [K26503]
  TMEM53 (121154731): transmembrane protein 53 [K28359]

This pathway is TGF-beta signaling pathway - Ochotona curzoniae (black-lipped pika).
KEGG pathway ocz04350
Class: Environmental Information Processing > Signal transduction
